Glucosinolate biosynthesis in Pasteurella canis
Subsystem of 753.27 (emmamglass/Bacterial_Pathogens_GENRE_Database), a genome-scale metabolic model of Pasteurella canis. It holds 6 reactions and 1 gene.
The model file names no subsystems; reactions are grouped by the subsystem or pathway that their identifiers have in BiGG, VMH, KEGG or MetaCyc, so a group may be only a fragment of its pathway.

1. 2-(2'-methylthio)ethylmalate hydroxymutase (rxn13975_c), EC 5.4.4.-
   2-(2'-Methylthio)ethylmalate <=> 3-(2'-Methylthio)ethylmalate  (cytosol)
   Genes: pdag:4362423_00118

2. 2-(3'-methylthio)heptylmalate hydroxymutase (rxn14156_c), EC 5.4.4.-
   2-(7'-Methylthio)heptylmalate <=> 3-(7'-Methylthio)heptylmalate  (cytosol)
   Genes: pdag:4362423_00118

3. 2-(3'-methylthio)butylmalate hydroxymutase (rxn14059_c), EC 5.4.4.-
   2-(4'-Methylthio)butylmalate <=> 3-(4'-Methylthio)butylmalate  (cytosol)
   Genes: pdag:4362423_00118

4. 2-(3'-methylthio)pentylmalate hydroxymutase (rxn14278_c), EC 5.4.4.-
   2-(5'-Methylthio)pentylmalate <=> 3-(5'-Methylthio)pentylmalate  (cytosol)
   Genes: pdag:4362423_00118

5. 2-(3'-methylthio)hexylmalate hydroxymutase (rxn13995_c), EC 5.4.4.-
   2-(6'-Methylthio)hexylmalate <=> 3-(6'-Methylthio)hexylmalate  (cytosol)
   Genes: pdag:4362423_00118

6. 2-(3'-methylthio)propylmalate hydroxymutase (rxn14248_c), EC 5.4.4.-
   2-(3'-Methylthio)propylmalate <=> 3-(3'-Methylthio)propylmalate  (cytosol)
   Genes: pdag:4362423_00118